A KEGG organism pathway
Organism: Litorivicinus lipolyticus (Prokaryotes > Bacteria > other Gammaproteobacteria > Litorivicinus)
The steps and any description are KEGG's general ones. This genome's genes are matched to them by orthology.

Genes
- GH975_07235: 3'-5' exonuclease [K02342; EC 2.7.7.7]
- dnaQ (GH975_06800): DNA polymerase III subunit epsilon [K02342; EC 2.7.7.7]
- dnaE (GH975_05020): DNA polymerase III subunit alpha [K02337; EC 2.7.7.7]
- dnaX (GH975_05260): DNA polymerase III subunit gamma/tau [K02343; EC 2.7.7.7]
- GH975_04350: hypothetical protein [K02341; EC 2.7.7.7]
- holA (GH975_10845): DNA polymerase III subunit delta [K02340; EC 2.7.7.7]
- GH975_03580: hypothetical protein [K02339; EC 2.7.7.7]
- GH975_00675: DNA polymerase III subunit beta [K02338; EC 2.7.7.7]
- dnaB (GH975_02050): replicative DNA helicase [K02314; EC 5.6.2.3]
- GH975_11305: DNA primase [K02316; EC 2.7.7.101]
- ssb (GH975_09665): single-stranded DNA-binding protein [K03111]
- rnhA (GH975_06805): ribonuclease HI [K03469; EC 3.1.26.4]
- rnhB (GH975_05015): ribonuclease HII [K03470; EC 3.1.26.4]
- polA (GH975_00855): DNA polymerase I [K02335; EC 2.7.7.7]
- ligA (GH975_05405): NAD-dependent DNA ligase LigA [K01972; EC 6.5.1.2]

This pathway is DNA replication - Litorivicinus lipolyticus.
KEGG pathway llp03030
Class: Genetic Information Processing > Replication and repair
